Lipoprotein biosynthesis (N-acyl transfer) in Pantoea conspicua

Class: Protein modification. Proteins placed by automatic annotation (unreviewed entries).

Member: apolipoprotein N-acyltransferase (EC 2.3.1.269). Genes: lnt (HA41_03575, A0A1X1C0N7)
  N-terminal S-1,2-diacyl-sn-glyceryl-L-cysteinyl-[lipoprotein] + a glycerophospholipid = N-acyl-S-1,2-diacyl-sn-glyceryl-L-cysteinyl-[lipoprotein] + a 2-acyl-sn-glycero-3-phospholipid + H(+) [RHEA:48228]
